CMP-3-deoxy-D-manno-octulosonate biosynthesis in Flaviaesturariibacter aridisoli

Class: Nucleotide-sugar biosynthesis. Proteins placed by automatic annotation (unreviewed entries).

Sub-pathway: CMP-3-deoxy-D-manno-octulosonate from 3-deoxy-D-manno-octulosonate and CTP
Step 1 of 1: 3-deoxy-manno-octulosonate cytidylyltransferase (EC 2.7.7.38). Genes: kdsB (E0486_11010, A0A4R4DYE9)
  3-deoxy-alpha-D-manno-oct-2-ulosonate + CTP = CMP-3-deoxy-beta-D-manno-octulosonate + diphosphate [RHEA:23448]
